Pinene, camphor and geraniol degradation - Marinobacter similis
KEGG pathway msx00907
Organism: Marinobacter similis (Prokaryotes > Bacteria > other Gammaproteobacteria > Marinobacter)
Derived from the reference map by orthology, which does not show that the pathway is active here.
Class: Metabolism > Metabolism of terpenoids and polyketides

[Reactions]
Geranoyl-CoA => 3-(4-Methylpent-3-en-1-yl)pent-2-enedioyl-CoA. ATP + Geranoyl-CoA + HCO3- <=> ADP + Orthophosphate + 3-(4-Methylpent-3-en-1-yl)pent-2-enedioyl-CoA (R03494, EC 6.4.1.5). Catalysed by geranyl-CoA carboxylase alpha subunit: AU14_06530.
3-(4-Methylpent-3-en-1-yl)pent-2-enedioyl-CoA => 3-Hydroxy-3-(4-methylpent-3-en-1-yl)glutaryl-CoA. 3-Hydroxy-3-(4-methylpent-3-en-1-yl)glutaryl-CoA <=> 3-(4-Methylpent-3-en-1-yl)pent-2-enedioyl-CoA + H2O (R03493, EC 4.2.1.57). Catalysed by isohexenylglutaconyl-CoA hydratase: AU14_06535.
3-Hydroxy-3-(4-methylpent-3-en-1-yl)glutaryl-CoA => 7-Methyl-3-oxo-6-octenoyl-CoA. 3-Hydroxy-3-(4-methylpent-3-en-1-yl)glutaryl-CoA <=> 7-Methyl-3-oxo-6-octenoyl-CoA + Acetate (R08090, EC 4.1.3.4). Catalysed by hydroxymethylglutaryl-CoA lyase: AU14_10370.
(2E)-5-Methylhexa-2,4-dienoyl-CoA => 3-Hydroxy-5-methylhex-4-enoyl-CoA. (2E)-5-Methylhexa-2,4-dienoyl-CoA + H2O <=> 3-Hydroxy-5-methylhex-4-enoyl-CoA (R08093, EC 4.2.1.17). Catalysed by enoyl-CoA hydratase: AU14_15340; 3-hydroxyacyl-CoA dehydrogenase / enoyl-CoA hydratase / 3-hydroxybutyryl-CoA epimerase / enoyl-CoA isomerase: fadB (AU14_02990).
3-Hydroxy-5-methylhex-4-enoyl-CoA => 5-Methyl-3-oxo-4-hexenoyl-CoA. 3-Hydroxy-5-methylhex-4-enoyl-CoA + NAD+ <=> 5-Methyl-3-oxo-4-hexenoyl-CoA + NADH + H+ (R08094, EC 1.1.1.35). Catalysed by 3-hydroxyacyl-CoA dehydrogenase / enoyl-CoA hydratase / 3-hydroxybutyryl-CoA epimerase / enoyl-CoA isomerase: fadB.
cis-2-Methyl-5-isopropylhexa-2,5-dienoyl-CoA => 3-Hydroxy-2,6-dimethyl-5-methylene-heptanoyl-CoA. cis-2-Methyl-5-isopropylhexa-2,5-dienoyl-CoA + H2O <=> 3-Hydroxy-2,6-dimethyl-5-methylene-heptanoyl-CoA (R06411, EC 4.2.1.17). Catalysed by enoyl-CoA hydratase: AU14_15340; 3-hydroxyacyl-CoA dehydrogenase / enoyl-CoA hydratase / 3-hydroxybutyryl-CoA epimerase / enoyl-CoA isomerase: fadB.
trans-2-Methyl-5-isopropylhexa-2,5-dienoyl-CoA => 3-Hydroxy-2,6-dimethyl-5-methylene-heptanoyl-CoA. trans-2-Methyl-5-isopropylhexa-2,5-dienoyl-CoA + H2O <=> 3-Hydroxy-2,6-dimethyl-5-methylene-heptanoyl-CoA (R06412, EC 4.2.1.17). Catalysed by enoyl-CoA hydratase: AU14_15340; 3-hydroxyacyl-CoA dehydrogenase / enoyl-CoA hydratase / 3-hydroxybutyryl-CoA epimerase / enoyl-CoA isomerase: fadB.
Links (R)-(+)-Citronellal and Citronellate. (R)-(+)-Citronellal + NAD+ + H2O <=> Citronellate + NADH + H+ (R08087, EC 1.2.1.-). Catalysed by citronellol/citronellal dehydrogenase: AU14_06525.
Citronellate => Citronellyl-CoA. Citronellate + CoA + ATP <=> Citronellyl-CoA + AMP + Diphosphate (R08088, EC 6.2.1.-). Catalysed by citronellyl-CoA synthetase: AU14_06520.
Links (S)-(-)-Citronellal and Citronellate. (S)-(-)-Citronellal + NAD+ + H2O <=> Citronellate + NADH + H+ (R08096, EC 1.2.1.-). Catalysed by citronellol/citronellal dehydrogenase: AU14_06525.
Links beta-Citronellol and (R)-(+)-Citronellal. beta-Citronellol + NAD+ <=> (R)-(+)-Citronellal + NADH + H+ (R10125, EC 1.1.1.-). Catalysed by citronellol/citronellal dehydrogenase: AU14_06525.
Links (-)-Citronellol and (S)-(-)-Citronellal. (-)-Citronellol + NAD+ <=> (S)-(-)-Citronellal + NADH + H+ (R10126, EC 1.1.1.-). Catalysed by citronellol/citronellal dehydrogenase: AU14_06525.
